Pathway: Exopolysaccharide biosynthesis - Marinobacter nauticus ATCC 49840
KEGG pathway mhc00543
Organism: Marinobacter nauticus ATCC 49840 (Prokaryotes > Bacteria > other Gammaproteobacteria > Marinobacter)
The steps and any description are KEGG's general ones. This genome's genes are matched to them by orthology.
Class: Metabolism > Glycan biosynthesis and metabolism

[Genes]
cysE (MARHY2161): serine acetyltransferase [K00640; EC 2.3.1.30]
